754.3 (emmamglass/ProbioticsAndWomensHealth): Glycerolipid metabolism
Organism: Pasteurella dagmatis
4 reactions and 4 genes.
The model file names no subsystems; reactions are grouped by the subsystem or pathway that their identifiers have in BiGG, VMH, KEGG or MetaCyc, so a group may be only a fragment of its pathway.
Identifiers like paeh:H70357_28730 are KEGG genes, often of other species, which seem to stand in for this genome's matching genes.

1. Phosphatidylglycerol:Membrane-Derived-Oligosaccharide-D-Glucose Glycerophosphotransferase (rxn06850_c), EC 2.7.8.20
   Diglucosyl-diacylglycerol + Phosphatidylglycerol <-> Glycerophosphoglycoglycerolipid + 1,2-Diacyl-sn-glycerol  (cytosol)
   Genes: paeh:H70357_28730

2. ATP:1,2-diacylglycerol 3-phosphotransferase (rxn06139_c), EC 2.7.1.107
   1,2-Diacyl-sn-glycerol + ATP <-> 1,2-diacyl-sn-glycerol 3-phosphate + ADP + H+  (cytosol)
   Genes: pdag:4362423_01493

3. Monoacylglycerol Acylhydrolase (rxn15667_c), EC 3.1.1.23, 3.1.1.79
   Glyceride + H2O <-> Carboxylic acid + H+ + Glycerol  (cytosol)
   Genes: dfd:Desfe_0908

4. ATP:glycerol 3-phosphotransferase (rxn00615_c), EC 2.7.1.30
   Glycerol + ATP <-> ADP + H+ + Glycerol-3-phosphate  (cytosol)
   Genes: pdag:4362423_01785